A KEGG organism pathway
Organism: Terrirhizobium terrae (Prokaryotes > Bacteria > Alphaproteobacteria > Terrirhizobium)
Projected from a reference pathway through KEGG orthologs, so not all of it need apply to this organism.

Genes
- nth (N7E02_10290): (GenBank) endonuclease III [K10773; EC 3.2.2.-, 4.2.99.18]
- ung (N7E02_08760): (GenBank) uracil-DNA glycosylase [K03648; EC 3.2.2.27]
- mutY (N7E02_20500): (GenBank) A/G-specific adenine glycosylase [K03575; EC 3.2.2.31]
- mutM (N7E02_17650): (GenBank) bifunctional DNA-formamidopyrimidine glycosylase/DNA-(apurinic or apyrimidinic site) lyase [K10563; EC 3.2.2.23, 4.2.99.18]
- N7E02_19605: DNA-3-methyladenine glycosylase I [K01246; EC 3.2.2.20]
- N7E02_13440: exodeoxyribonuclease III [K01142; EC 3.1.11.2]
- polA (N7E02_16365): (GenBank) DNA polymerase I [K02335; EC 2.7.7.7]

The pathway described above: Base excision repair - Terrirhizobium terrae
KEGG pathway asit03410
Class: Genetic Information Processing > Replication and repair
